Pathway: Polyketide sugar unit biosynthesis - Bibersteinia trehalosi USDA-ARS-USMARC-189
KEGG pathway btrh00523
Organism: Bibersteinia trehalosi USDA-ARS-USMARC-189 (Prokaryotes > Bacteria > other Gammaproteobacteria > Bibersteinia)
Projected from a reference pathway through KEGG orthologs, so not all of it need apply to this organism.
Class: Metabolism > Metabolism of terpenoids and polyketides

dTDP-L-Rha biosynthesis, Glc-1P => dTDP-L-Rha (module M00793, complete in this genome)
1. D-Glucose 1-phosphate => dTDP-glucose. dTTP + D-Glucose 1-phosphate <=> Diphosphate + dTDP-glucose (R02328, EC 2.7.7.24). Catalysed by glucose-1-phosphate thymidylyltransferase: F543_3910.
2. dTDP-glucose => dTDP-4-oxo-6-deoxy-D-glucose. dTDP-glucose <=> dTDP-4-oxo-6-deoxy-D-glucose + H2O (R06513, EC 4.2.1.46). Catalysed by dTDP-glucose 4,6-dehydratase: F543_3900.
3. dTDP-4-oxo-6-deoxy-D-glucose <=> dTDP-4-dehydro-beta-L-rhamnose (R06514, EC 5.1.3.13). Catalysed by dTDP-4-dehydrorhamnose 3,5-epimerase: F543_3930.
4. dTDP-4-dehydro-beta-L-rhamnose => dTDP-L-rhamnose. dTDP-L-rhamnose + NADP+ <=> dTDP-4-dehydro-beta-L-rhamnose + NADPH + H+ (R02777, EC 1.1.1.133). Catalysed by dTDP-4-dehydrorhamnose reductase: F543_3920.

Modules complete in this genome
* dTDP-L-Rha biosynthesis, Glc-1P => dTDP-L-Rha (M00793)
